Organism: Aegilops umbellulata

Inferred computationally, by protein orthology, from the curated rice pathway; names of forms and residue numbers follow that pathway's proteins.

Steps (the source gives no order; links and order are inferred where one step's product is used by another):

1. IAA/ABP1
Reaction: IAA + AeUmb.TA1851.r1.5UG0010690 => IAA/ABP1
Location: plasma membrane
Where:
  IAA = indole-3-acetic acid
  IAA/ABP1 = complex of AeUmb.TA1851.r1.5UG0010690, IAA
Followed by: step 2

2. IAA/ABP1/SKU5_CBP1
Reaction: IAA/ABP1 + SKU5_CBP1 => IAA/ABP1/SKU5_CBP1
Location: plasma membrane
Where:
  SKU5_CBP1 = any of AeUmb.TA1851.r1.1UG0017280, AeUmb.TA1851.r1.7UG0045620, AeUmb.TA1851.r1.7UG0010620
  IAA/ABP1/SKU5_CBP1 = complex of IAA/ABP1, SKU5_CBP1
Followed by: step 3

3. IAA/ABP release
Reaction: IAA/ABP1/SKU5_CBP1 [plasma membrane] => IAA/ABP1 [cytosol]
Followed by: step 5

4. Clathrin-mediated endocytosis of PIN protein
Reaction: PIN [plasma membrane] => PIN protein [endosome]
Where:
  PIN = any of AeUmb.TA1851.r1.4UG0011000, AeUmb.TA1851.r1.6UG0004530, AeUmb.TA1851.r1.7UG0028850, AeUmb.TA1851.r1.3UG0013260, Homologues of PIN 9/5 (LOC_OS01G58860), AeUmb.TA1851.r1.6UG0047730
  Homologues of PIN 9/5 (LOC_OS01G58860) = any of AeUmb.TA1851.r1.3UG0022580, AeUmb.TA1851.r1.7UG0025540
  PIN protein = any of AeUmb.TA1851.r1.4UG0011000, AeUmb.TA1851.r1.6UG0004530, AeUmb.TA1851.r1.7UG0028850, AeUmb.TA1851.r1.3UG0013260, Homologues of PIN 9/5 (LOC_OS01G58860), AeUmb.TA1851.r1.6UG0047730
Followed by: step 5

5. IAA efflux
Reaction: IAA/ABP1 [cytosol] + PIN protein [endosome] => AeUmb.TA1851.r1.5UG0010690 [cytosol] + PIN/IAA [cytosol]
Where:
  PIN/IAA = complex of PIN protein, IAA
Followed by: step 6

6. IAA efflux into nucleus
Reaction: PIN/IAA [cytosol] => IAA [nucleoplasm]
Followed by: step 7

7. TIRI-IAA-AUX/IAA interaction (Auxin binds TIR1 and Aux/IAA)
Reaction: IAA + AUX/IAA protein + TIR1/AFB like => TIR1-IAA-AUX/IAA complex
Location: nucleoplasm
Where:
  AUX/IAA protein = any of AeUmb.TA1851.r1.7UG0012640, AeUmb.TA1851.r1.7UG0014670, AeUmb.TA1851.r1.7UG0034850, AeUmb.TA1851.r1.4UG0002840, AeUmb.TA1851.r1.5UG0037990, AeUmb.TA1851.r1.5UG0038370, AeUmb.TA1851.r1.1UG0033620, AeUmb.TA1851.r1.6UG0045450, AeUmb.TA1851.r1.3UG0000200, AeUmb.TA1851.r1.6UG0006410, AeUmb.TA1851.r1.3UG0005270, AeUmb.TA1851.r1.5UG0006500, AeUmb.TA1851.r1.3UG0017160, AeUmb.TA1851.r1.1UG0008460, AeUmb.TA1851.r1.4UG0004720
  TIR1/AFB like = any of AeUmb.TA1851.r1.4UG0041310, AeUmb.TA1851.r1.1UG0009790, AeUmb.TA1851.r1.5UG0028880, AeUmb.TA1851.r1.2UG0015010, AeUmb.TA1851.r1.4UG0010240
  TIR1-IAA-AUX/IAA complex = complex of AUX/IAA protein, TIR1/AFB like, IAA
Followed by: step 8

8. Ubiquitination and degradation of AUX/IAA
Inputs: TIR1-IAA-AUX/IAA complex
Location: nucleoplasm

9. ARF inactivation by AUX/IAA
Reaction: ARF + AUX/IAA protein => AUX/IAA-ARF complex
Location: nucleoplasm
Where:
  ARF = any of AeUmb.TA1851.r1.1UG0015330, AeUmb.TA1851.r1.7UG0024440, AeUmb.TA1851.r1.7UG0025800, AeUmb.TA1851.r1.7UG0031630, AeUmb.TA1851.r1.6UG0046070, AeUmb.TA1851.r1.1UG0032840, AeUmb.TA1851.r1.6UG0040860, AeUmb.TA1851.r1.6UG0037540, AeUmb.TA1851.r1.2UG0034600, AeUmb.TA1851.r1.3UG0019520, AeUmb.TA1851.r1.3UG0014600, Homologues of auxin response factor (LOC_OS01G70270), AeUmb.TA1851.r1.2UG0017270
  Homologues of auxin response factor (LOC_OS01G70270) = any of AeUmb.TA1851.r1.3UG0033370, AeUmb.TA1851.r1.3UG0034120
  AUX/IAA-ARF complex = complex of ARF, AUX/IAA protein

10. ROP activation
Reaction: ROP-GDP (LOC_Os02g02840-GDP) => ROP-GTP (LOC_Os02g02840-GTP)
Location: cytosol
Positive regulators: AeUmb.TA1851.r1.4UG0029130
Where:
  ROP-GDP (LOC_Os02g02840-GDP) = complex of AeUmb.TA1851.r1.6UG0022310, GDP
  ROP-GTP (LOC_Os02g02840-GTP) = complex of AeUmb.TA1851.r1.6UG0022310, GTP

Members (47): AeUmb.TA1851.r1.1UG0008460, AeUmb.TA1851.r1.1UG0009790, AeUmb.TA1851.r1.1UG0015330, AeUmb.TA1851.r1.1UG0017280, AeUmb.TA1851.r1.1UG0032840, AeUmb.TA1851.r1.1UG0033620, AeUmb.TA1851.r1.2UG0015010, AeUmb.TA1851.r1.2UG0017270, AeUmb.TA1851.r1.2UG0034600, AeUmb.TA1851.r1.3UG0000200, AeUmb.TA1851.r1.3UG0005270, AeUmb.TA1851.r1.3UG0013260, AeUmb.TA1851.r1.3UG0014600, AeUmb.TA1851.r1.3UG0017160, AeUmb.TA1851.r1.3UG0019520, AeUmb.TA1851.r1.3UG0022580, AeUmb.TA1851.r1.3UG0033370, AeUmb.TA1851.r1.3UG0034120, AeUmb.TA1851.r1.4UG0002840, AeUmb.TA1851.r1.4UG0004720, AeUmb.TA1851.r1.4UG0010240, AeUmb.TA1851.r1.4UG0011000, AeUmb.TA1851.r1.4UG0029130, AeUmb.TA1851.r1.4UG0041310, AeUmb.TA1851.r1.5UG0006500, AeUmb.TA1851.r1.5UG0010690, AeUmb.TA1851.r1.5UG0028880, AeUmb.TA1851.r1.5UG0037990, AeUmb.TA1851.r1.5UG0038370, AeUmb.TA1851.r1.6UG0004530, AeUmb.TA1851.r1.6UG0006410, AeUmb.TA1851.r1.6UG0022310, AeUmb.TA1851.r1.6UG0037540, AeUmb.TA1851.r1.6UG0040860, AeUmb.TA1851.r1.6UG0045450, AeUmb.TA1851.r1.6UG0046070, AeUmb.TA1851.r1.6UG0047730, AeUmb.TA1851.r1.7UG0010620, AeUmb.TA1851.r1.7UG0012640, AeUmb.TA1851.r1.7UG0014670, AeUmb.TA1851.r1.7UG0024440, AeUmb.TA1851.r1.7UG0025540, AeUmb.TA1851.r1.7UG0025800, AeUmb.TA1851.r1.7UG0028850, AeUmb.TA1851.r1.7UG0031630, AeUmb.TA1851.r1.7UG0034850, AeUmb.TA1851.r1.7UG0045620

Pathway: Auxin signalling
Plant Reactome R-AUM-5608118; GO: auxin-activated signaling pathway (GO:0009734)

Parent pathway: Hormone signaling, transport, and metabolism; Regulation of seed size